# Cell cycle organisation > cytokinesis > preprophase microtubule organization > TON1-TRM-PP2A (TTP) preprophase band formation complex > PP2A-phosphatase regulatory component TON2/FASS

Organism: Sequoiadendron giganteum
Source: MapMan bin assignment (PLAZA 5.0)

Genes assigned to this bin (1):
- SEGI_19336

Identifier: 13.4.1.2.5
Parent bin: Cell cycle organisation > cytokinesis > preprophase microtubule organization > TON1-TRM-PP2A (TTP) preprophase band formation complex
